(R)-pantothenate biosynthesis in Paucihalobacter ruber

Class: Cofactor biosynthesis. Proteins placed by automatic annotation (unreviewed entries).

Sub-pathway: (R)-pantoate from 3-methyl-2-oxobutanoate
Step 1 of 2: 3-methyl-2-oxobutanoate hydroxymethyltransferase (EC 2.1.2.11). Genes: panB (FJ651_12490, A0A506PEW4)
  (6R)-5,10-methylene-5,6,7,8-tetrahydrofolate + 3-methyl-2-oxobutanoate + H2O = 2-dehydropantoate + (6S)-5,6,7,8-tetrahydrofolate [RHEA:11824]

Sub-pathway: beta-alanine from L-aspartate
Step 1 of 1: aspartate 1-decarboxylase (EC 4.1.1.11). Genes: panD (FJ651_04105, A0A506PLI2)
  L-aspartate + H(+) = beta-alanine + CO2 [RHEA:19497]

Sub-pathway: (R)-pantothenate from (R)-pantoate and beta-alanine
Step 1 of 1: pantoate--beta-alanine ligase (AMP-forming) (EC 6.3.2.1). Genes: panC (FJ651_04110, A0A506PM79)
  (R)-pantoate + beta-alanine + ATP = (R)-pantothenate + AMP + diphosphate + H(+) [RHEA:10912]
